Glycine, serine and threonine metabolism - Trueperella bialowiezensis
KEGG pathway tbw00260
Organism: Trueperella bialowiezensis (Prokaryotes > Bacteria > Actinomycetota > Trueperella)
Genes are placed on KEGG's reference pathway by orthology. The organism may not use every step.
Class: Metabolism > Amino acid metabolism

Threonine biosynthesis, aspartate => homoserine => threonine (module M00018, complete in this genome)
(1) L-Aspartate => 4-Phospho-L-aspartate. ATP + L-Aspartate <=> ADP + 4-Phospho-L-aspartate (R00480, EC 2.7.2.4). Catalysed by aspartate kinase: lysC (NCTC13354_00818).
(2) 4-Phospho-L-aspartate => L-Aspartate 4-semialdehyde. L-Aspartate 4-semialdehyde + Orthophosphate + NADP+ <=> 4-Phospho-L-aspartate + NADPH + H+ (R02291, EC 1.2.1.11). Catalysed by aspartate-semialdehyde dehydrogenase: asd (NCTC13354_00817).
(3) L-Aspartate 4-semialdehyde <=> L-Homoserine. L-Homoserine + NAD+ <=> L-Aspartate 4-semialdehyde + NADH + H+ (R01773, EC 1.1.1.3). Catalysed by homoserine dehydrogenase: hom (NCTC13354_01473). Alternatively: L-Homoserine + NADP+ <=> L-Aspartate 4-semialdehyde + NADPH + H+ (R01775, EC 1.1.1.3). Catalysed by homoserine dehydrogenase: hom.
(4) L-Homoserine => O-Phospho-L-homoserine. ATP + L-Homoserine <=> ADP + O-Phospho-L-homoserine (R01771, EC 2.7.1.39). Catalysed by homoserine kinase: thrB (NCTC13354_01475).
(5) O-Phospho-L-homoserine => L-Threonine. O-Phospho-L-homoserine + H2O <=> L-Threonine + Orthophosphate (R01466, EC 4.2.3.1). Catalysed by threonine synthase: thrC (NCTC13354_01474).

Serine biosynthesis, glycerate-3P => serine (module M00020, complete in this genome)
(1) 3-Phospho-D-glycerate <=> 3-Phosphonooxypyruvate. 3-Phospho-D-glycerate + NAD+ <=> 3-Phosphonooxypyruvate + NADH + H+ (R01513, EC 1.1.1.95). Catalysed by D-3-phosphoglycerate dehydrogenase / 2-oxoglutarate reductase: serA_1 (NCTC13354_00305).
(2) 3-Phosphonooxypyruvate <=> O-Phospho-L-serine. O-Phospho-L-serine + 2-Oxoglutarate <=> 3-Phosphonooxypyruvate + L-Glutamate (R04173, EC 2.6.1.52). Catalysed by phosphoserine aminotransferase: serC (NCTC13354_00791).
(3) O-Phospho-L-serine => L-Serine. O-Phospho-L-serine + H2O <=> L-Serine + Orthophosphate (R00582, EC 3.1.3.3). Catalysed by phosphoserine phosphatase: serB (NCTC13354_00024).

Glycine cleavage system (module M00621, complete in this genome)
(1) Glycine + Lipoylprotein <=> [Protein]-S8-aminomethyldihydrolipoyllysine + CO2 (R03425, EC 1.4.4.2). Catalysed by glycine cleavage system P protein (glycine dehydrogenase): gcvP (NCTC13354_01803).
(2) [Protein]-S8-aminomethyldihydrolipoyllysine + Tetrahydrofolate <=> Dihydrolipoylprotein + 5,10-Methylenetetrahydrofolate + Ammonia (R04125, EC 2.1.2.10). Catalysed by glycine cleavage system T protein (aminomethyltransferase): gcvT (NCTC13354_01802).
(3) Dihydrolipoylprotein => Lipoylprotein. Dihydrolipoylprotein + NAD+ <=> Lipoylprotein + NADH + H+ (R03815, EC 1.8.1.4). Catalysed by dihydrolipoyl dehydrogenase: pdhD (NCTC13354_00225).
(4) From the substrate of step 2: Glycine + Tetrahydrofolate => Ammonia + 5,10-Methylenetetrahydrofolate. Glycine + Tetrahydrofolate + NAD+ <=> 5,10-Methylenetetrahydrofolate + Ammonia + CO2 + NADH + H+ (R01221, EC 1.4.1.27). Catalysed by glycine cleavage system P protein (glycine dehydrogenase): gcvP; dihydrolipoyl dehydrogenase: pdhD; glycine cleavage system T protein (aminomethyltransferase): gcvT; glycine cleavage system H protein: gcvH (NCTC13354_01801).

Further reactions
  Glycine <=> L-Serine. 5,10-Methylenetetrahydrofolate + Glycine + H2O <=> Tetrahydrofolate + L-Serine (R00945, EC 2.1.2.1). Catalysed by glycine hydroxymethyltransferase: glyA1 (NCTC13354_01649).
  L-Serine => Pyruvate. L-Serine <=> Pyruvate + Ammonia (R00220, EC 4.3.1.17, 4.3.1.19). Catalysed by L-serine dehydratase: tdcG (NCTC13354_00170); threonine dehydratase: ilvA (NCTC13354_01007).
  L-Threonine => 2-Oxobutanoate. L-Threonine <=> 2-Oxobutanoate + Ammonia (R00996, EC 4.3.1.19). Catalysed by threonine dehydratase: ilvA.
  L-Serine => L-Tryptophan. L-Serine + Indoleglycerol phosphate <=> L-Tryptophan + D-Glyceraldehyde 3-phosphate + H2O (R02722, EC 4.2.1.20). Catalysed by tryptophan synthase alpha chain: trpA (NCTC13354_00063); tryptophan synthase beta chain: trpB (NCTC13354_00062).
  D-Glycerate => 2-Phospho-D-glycerate. D-Glycerate + ATP <=> 2-Phospho-D-glycerate + ADP (R08572, EC 2.7.1.165). Catalysed by glycerate 2-kinase: glxK (NCTC13354_01347).
  2-Phospho-D-glycerate <=> 3-Phospho-D-glycerate (R01518, EC 5.4.2.11). Catalysed by 2,3-bisphosphoglycerate-dependent phosphoglycerate mutase: gpmA (NCTC13354_00841).

Modules complete in this genome
  Serine biosynthesis, glycerate-3P => serine (M00020)
  Threonine biosynthesis, aspartate => homoserine => threonine (M00018)
  Glycine cleavage system (M00621)
